AGORA2 Collinsella aerofaciens ERR1204034: Beta-alanine metabolism
Organism: Collinsella aerofaciens ERR1204034
3 reactions and 2 genes.

1. Aminobutyraldehyde Dehydrogenase (ABUTD), EC 1.2.1.-, 1.2.1.19, 1.2.1.3
   4-Aminobutanal + H2O + NAD+ => 4-Aminobutanoate + 2 H+ + NADH  (cytosol)
   Genes: ERR1204034.contigs.RAST.CDS.296 or ERR1204034.contigs.RAST.CDS.37

2. 4-Aminobutyraldehyde:nad[c]+ oxidoreductase (ABUTR), EC 1.2.1.3
   4-Aminobutanal + H2O + NADP+ <=> 4-Aminobutanoate + 2 H+ + NADPH  (cytosol)
   Genes: ERR1204034.contigs.RAST.CDS.37 or ERR1204034.contigs.RAST.CDS.296

3. Beta-Aminopropion Aldehyde:NAD+ Oxidoreductase (BAMPPALDOX)
   beta-Aminopropion aldehyde + H2O + NAD+ => beta-alanine + 2 H+ + NADH  (cytosol)
   Genes: ERR1204034.contigs.RAST.CDS.296 or ERR1204034.contigs.RAST.CDS.37